Biotin biosynthesis in Oryza glaberrima

Class: Cofactor biosynthesis. Proteins placed by automatic annotation (unreviewed entries).

Sub-pathway: biotin from 7,8-diaminononanoate
Step 1 of 2: dethiobiotin synthase (EC 6.3.3.3); adenosylmethionine--8-amino-7-oxononanoate transaminase (EC 2.6.1.62). Genes: LOC127782758 (I1QGV3)
  (7R,8S)-7,8-diammoniononanoate + CO2 + ATP = (4R,5S)-dethiobiotin + ADP + phosphate + 3 H(+) [RHEA:15805]
  (8S)-8-amino-7-oxononanoate + S-adenosyl-L-methionine = S-adenosyl-4-methylsulfanyl-2-oxobutanoate + (7R,8S)-7,8-diammoniononanoate [RHEA:16861]

Not placed at a step:
Other members. Genes: LOC127781062 (I1QLE0)
